Pathway: Sulfur metabolism - Hydrogenophilus thermoluteolus
KEGG pathway htl00920
Organism: Hydrogenophilus thermoluteolus (Prokaryotes > Bacteria > other Pseudomonadota > Hydrogenophilus)
Projected from a reference pathway through KEGG orthologs, so not all of it need apply to this organism.
Class: Metabolism > Energy metabolism

Sulfur is an essential element for life and the metabolism of organic sulfur compounds plays an important role in the global sulfur cycle. Sulfur occurs in various oxidation states ranging from +6 in sulfate to -2 in sulfide (H2S). Sulfate reduction can occur in both an energy consuming assimilatory pathway and an energy producing dissimilatory pathway. The assimilatory pathway, which is found in a wide range of organisms, produces reduced sulfur compounds for the biosynthesis of S-containing amino acids and does not lead to direct excretion of sulfide. In the dissimilatory pathway, which is restricted to obligatory anaerobic bacterial and archaeal lineages, sulfate (or sulfur) is the terminal electron acceptor of the respiratory chain producing large quantities of inorganic sulfide. Both pathways start from the activation of sulfate by reaction with ATP to form adenylyl sulfate (APS). In the assimilatory pathway APS is converted to 3'-phosphoadenylyl sulfate (PAPS) and then reduced to sulfite, and sulfite is further reduced to sulfide by the assimilatory sulfite reductase. In the dissimilatory pathway APS is directly reduced to sulfite, and sulfite is further reduced to sulfide by the dissimilatory sulfite reductase. The capacity for oxidation of sulfur is quite widespread among bacteria and archaea, comprising phototrophs and chemolithoautotrophs. The SOX (sulfur-oxidation) system is a well-known sulfur oxidation pathway and is found in both photosynthetic and non-photosynthetic sulfur-oxidizing bacteria. Green sulfur bacteria and purple sulfur bacteria carry out anoxygenic photosynthesis with reduced sulfur compounds such as sulfide and elemental sulfur, as well as thiosulfate (in some species with the SOX system), as the electron donor for photoautotrophic growth. In some chemolithoautotrophic sulfur oxidizers (such as Thiobacillus denitrificans), it has been suggested that dissimilatory sulfur reduction enzymes operate in the reverse direction, forming a sulfur oxidation pathway from sulfite to APS and then to sulfate.

Dimethylsulfoniopropionate (DMSP) degradation, demethylation pathway, DMSP => methanethiol (module M00990, partly present):
1) S,S-Dimethyl-beta-propiothetin => 3-(Methylthio)propanoate. Reaction R10333. No gene is listed for this step.
2) 3-(Methylthio)propanoate => 3-(Methylthio)propanoyl-CoA. ATP + 3-(Methylthio)propanoate + CoA <=> AMP + Diphosphate + 3-(Methylthio)propanoyl-CoA (R10820, EC 6.2.1.44). Catalysed by 3-(methylthio)propionyl---CoA ligase: HPTL_1100.
3) 3-(Methylthio)propanoyl-CoA => 3-(Methylthio)acryloyl-CoA. 3-(Methylthio)propanoyl-CoA + Acceptor <=> 3-(Methylthio)acryloyl-CoA + Reduced acceptor (R11130, EC 1.3.99.41). Catalysed by 3-(methylsulfanyl)propanoyl-CoA dehydrogenase: HPTL_1019.
4) 3-(Methylthio)acryloyl-CoA => Methanethiol + Acetaldehyde. Reaction R10936. No gene is listed for this step.

Further reactions:
* Sulfate <=> Adenylyl sulfate. ATP + Sulfate <=> Diphosphate + Adenylyl sulfate (R00529, EC 2.7.7.4). Catalysed by sulfate adenylyltransferase subunit 1: HPTL_0824; sulfate adenylyltransferase subunit 2: HPTL_0823.
* 3'-Phosphoadenylyl sulfate => Sulfite. Thioredoxin + 3'-Phosphoadenylyl sulfate <=> Thioredoxin disulfide + Sulfite + Adenosine 3',5'-bisphosphate (R02021, EC 1.8.4.8). Catalysed by phosphoadenosine phosphosulfate reductase: HPTL_0822.
* Sulfite <=> Hydrogen sulfide. Hydrogen sulfide + 3 NADP+ + 3 H2O <=> Sulfite + 3 NADPH + 3 H+ (R00858, EC 1.8.1.2). Catalysed by sulfite reductase (NADPH) hemoprotein beta-component: HPTL_0820.
* L-Serine => O-Acetyl-L-serine. L-Serine + Acetyl-CoA <=> O-Acetyl-L-serine + CoA (R00586, EC 2.3.1.30). Catalysed by serine O-acetyltransferase: HPTL_1051.
* Thiosulfate => Sulfate. Thiosulfate + 5 H2O + 8 Ferricytochrome c <=> 2 Sulfate + 8 Ferrocytochrome c + 10 H+ (R10151). Catalysed by L-cysteine S-thiosulfotransferase: soxA (HPTL_0813); L-cysteine S-thiosulfotransferase: soxX (HPTL_0814); S-sulfosulfanyl-L-cysteine sulfohydrolase: soxB (HPTL_0815); sulfane dehydrogenase subunit SoxC: soxC (HPTL_0809); sulfur-oxidizing protein SoxY: soxY (HPTL_0811); sulfur-oxidizing protein SoxZ: soxZ (HPTL_0812); S-disulfanyl-L-cysteine oxidoreductase SoxD: soxD (HPTL_0810).
* Hydrogen sulfide => Sulfur. Hydrogen sulfide + 2 Ferricytochrome c <=> Sulfur + 2 Ferrocytochrome c + 2 H+ (R09499, EC 1.8.2.3). Catalysed by sulfide dehydrogenase [flavocytochrome c] flavoprotein chain: soxF (HPTL_0808); cytochrome subunit of sulfide dehydrogenase: soxE (HPTL_0807).
* O-Succinyl-L-homoserine + Hydrogen sulfide => Succinate + L-Homocysteine. O-Succinyl-L-homoserine + Hydrogen sulfide <=> L-Homocysteine + Succinate (R01288, EC 2.5.1.-). Catalysed by O-succinylhomoserine sulfhydrylase: HPTL_1208.
* Hydrogen sulfide => Polysulfide. n Hydrogen sulfide + n Quinone <=> Polysulfide + n Hydroquinone (R10152, EC 1.8.5.4). Catalysed by sulfide:quinone oxidoreductase: HPTL_1136.
* Thiosulfate => Sulfite. Thiosulfate + Cyanide ion <=> Sulfite + Thiocyanate (R01931, EC 2.8.1.1). Catalysed by thiosulfate/3-mercaptopyruvate sulfurtransferase: HPTL_2023, HPTL_2030.
* Thiosulfate <=> Hydrogen sulfide + Sulfite. Thiosulfate + Menaquinol <=> Sulfite + Hydrogen sulfide + Menaquinone (R10149, EC 1.8.5.5). Catalysed by thiosulfate reductase / polysulfide reductase chain A: HPTL_0252.
* L-Homoserine => O-Succinyl-L-homoserine. Succinyl-CoA + L-Homoserine <=> CoA + O-Succinyl-L-homoserine (R01777, EC 2.3.1.46). Catalysed by homoserine O-acetyltransferase/O-succinyltransferase: metX (HPTL_1877).

Modules complete in this genome:
* Sulfur oxidation, SOX system, thiosulfate => sulfate (M00595)
* Sulfide oxidation, sulfide => sulfur (M00985)
